Organism: Arabidopsis lyrata
Source: AlyrataCyc enzyme list, placed on PMN pathways by enzyme name (computationally predicted pathway/genome database)

Reactions in order:
1. GDP-α-D-mannose => GDP-4-dehydro-α-D-rhamnose + H2O (EC 4.2.1.47)
   enzyme: GDP-mannose 4,6-dehydratase, encoded by AL5G31590, AL8G45240
2. GDP-4-dehydro-α-D-rhamnose => GDP-4-dehydro-6-deoxy-β-L-galactose (EC 5)
   enzyme: GDP-L-fucose synthase, encoded by AL1G30250, AL2G33020
3. GDP-4-dehydro-6-deoxy-β-L-galactose + NADPH + H+ => GDP-β-L-fucose + NADP+ (EC 1)
   enzyme: GDP-L-fucose synthase, encoded by AL1G30250, AL2G33020

Genes (4): AL5G31590, AL8G45240, AL1G30250, AL2G33020

The pathway described above is: GDP-L-fucose biosynthesis I (from GDP-D-mannose)

Identifier: PWY-66
Synonyms: GDP-L-fucose biosynthesis I (de novo synthesis)
Pathway class: GDP-sugar Biosynthesis
Linked pathways: GDP-α-D-mannose -> GDP-mannose biosynthesis; GDP-α-D-mannose -> GDP-mannose biosynthesis
Evidence in the reference record: experimental

Summary (from the reference record of this pathway):
General Information: L-Fucose is an important monosaccharide found in a diverse array of organisms. It is a carbohydrate component of bacterial lipopolysaccharides, mammalian and plant glycoproteins (such as the human antigenic glycoproteins or glycolipids of erythrocyte membranes) and various plant cell wall polysaccharides. It is found in xyloglucans and rhamnogalacturonans I and II. Fucosylation is performed by fucosyltransferases which require the activated form GDP-L-fucose (GDP-Fuc) as the donor substrate. The formation of UDP-Fuc occurs via two routes: a) a de novo synthesis route from GDP-D-mannose (this pathway), and b) a salvage pathway leading to the formation of UDP-Fuc from free L-fucose (GDP-L-fucose biosynthesis II (from L-fucose)). Key Notes on the Enzymes: The de novo synthesis of GDP-Fuc from GDP-D-mannose (GDP-Man) comprises three catalytic steps, a 4,6-dehydration, a 3,5-epimerization, and a 4-reduction. The first reaction step is catalyzed by GDP-D-mannose-4,6-dehydratase which involved the formation of the intermediate GDP-4-keto-6-deoxy-D-mannose. In Arabidopsis, the MUR1 encodes a protein which was shown to possess this catalytic activity. In Arabidopsis, E.coli and humans, the second and third reactions steps have been shown to be catalyzed by a single bifunctional polypeptide: GDP-4-keto-6-deoxymannose-3,5-epimerase-4-reductase [PMID 12881408, 9525924, 8910301]. The coexpression of Arabidopsis thaliana MUR1 and GER1 (encoding for GDP-4-keto-6-deoxymannose-3,5-epimerase-4-reductase) genes in yeast cells led to the production of GDP-Fuc from GDP-Man [PMID 12881408].
